UDP-N-acetyl-alpha-D-glucosamine biosynthesis in Nocardioides zhouii

Class: Nucleotide-sugar biosynthesis. Proteins placed by automatic annotation (unreviewed entries).

Sub-pathway: UDP-N-acetyl-alpha-D-glucosamine from N-acetyl-alpha-D-glucosamine 1-phosphate
Step 1 of 1: UDP-N-acetylglucosamine diphosphorylase (EC 2.7.7.23); glucosamine-1-phosphate N-acetyltransferase (EC 2.3.1.157). Genes: glmU (EUA94_12755, A0A4Q2SW84)
  N-acetyl-alpha-D-glucosamine 1-phosphate + UTP + H(+) = UDP-N-acetyl-alpha-D-glucosamine + diphosphate [RHEA:13509]
  alpha-D-glucosamine 1-phosphate + acetyl-CoA = N-acetyl-alpha-D-glucosamine 1-phosphate + CoA + H(+) [RHEA:13725]
